Glutathione metabolism in Clostridium baratii 796 15
Subsystem of AGORA2 Clostridium baratii 796 15, a genome-scale metabolic model of Clostridium baratii 796 15, version 2.01. It holds 3 reactions and 9 genes.

reaction | equation | compartment | EC | gene rule | PMID
Alanyl Aminopeptidase (Cys-Gly) | L-cysteinylglycine + H2O => L-cysteine + Glycine | cytosol | 3.4.11.1, 3.4.11.2, 3.4.11.23, 3.4.13.-, 3.4.13.18 | (A1M12_RS04850 or A1M12_RS06560) or A1M12_RS00290 or (A1M12_RS12115 or A1M12_RS00240) or (A1M12_RS09425 or A1M12_RS03280) or A1M12_RS04705 | -
Gamma-Glutamylcysteine Synthetase | ATP + L-cysteine + L-glutamate => ADP + gamma-L-Glutamyl-L-cysteine + H+ + phosphate | cytosol | 6.3.2.2 | A1M12_RS07360 | -
Glutathione Synthetase | ATP + gamma-L-Glutamyl-L-cysteine + Glycine => ADP + Reduced glutathione + H+ + phosphate | cytosol | 6.3.2.3 | A1M12_RS07360 | -